A KEGG organism pathway
Organism: Brevibacterium luteolum (Prokaryotes > Bacteria > Actinomycetota > Brevibacterium)
The steps and any description are KEGG's general ones. This genome's genes are matched to them by orthology.

Reaction sequence 1 (genes listed for only part of it):
Step 1: Chorismate <=> Isochorismate (R01717, EC 5.4.4.2). Catalysed by menaquinone-specific isochorismate synthase: EW640_14120.
Step 2: Isochorismate => 2-Succinyl-5-enolpyruvyl-6-hydroxy-3-cyclohexene-1-carboxylate. Isochorismate + 2-Oxoglutarate <=> 2-Succinyl-5-enolpyruvyl-6-hydroxy-3-cyclohexene-1-carboxylate + CO2 (R08165, EC 2.2.1.9). Catalysed by 2-succinyl-5-enolpyruvyl-6-hydroxy-3-cyclohexene-1-carboxylate synthase: menD (EW640_14110).
Step 3: 2-Succinyl-5-enolpyruvyl-6-hydroxy-3-cyclohexene-1-carboxylate => (1R,6R)-6-Hydroxy-2-succinylcyclohexa-2,4-diene-1-carboxylate. Reaction R08166. No gene is listed for this step.
Step 4: (1R,6R)-6-Hydroxy-2-succinylcyclohexa-2,4-diene-1-carboxylate => 2-Succinylbenzoate. 2-Succinylbenzoate + H2O <=> (1R,6R)-6-Hydroxy-2-succinylcyclohexa-2,4-diene-1-carboxylate (R04031, EC 4.2.1.113). Catalysed by o-succinylbenzoate synthase: menC (EW640_09625), EW640_14080.
Step 5: 2-Succinylbenzoate => 2-Succinylbenzoyl-CoA. ATP + 2-Succinylbenzoate + CoA <=> AMP + Diphosphate + 2-Succinylbenzoyl-CoA (R04030, EC 6.2.1.26). Catalysed by o-succinylbenzoate---CoA ligase: EW640_14070.
Step 6: 2-Succinylbenzoyl-CoA <=> 1,4-Dihydroxy-2-naphthoyl-CoA. 2-Succinylbenzoyl-CoA <=> 1,4-Dihydroxy-2-naphthoyl-CoA + H2O (R07263, EC 4.1.3.36). Catalysed by naphthoate synthase: EW640_14075.
Step 7: 1,4-Dihydroxy-2-naphthoyl-CoA => 1,4-Dihydroxy-2-naphthoate. Reaction R07262. No gene is listed for this step.
Step 8: 1,4-Dihydroxy-2-naphthoate + all-trans-Polyprenyl diphosphate => Demethylmenaquinol. all-trans-Polyprenyl diphosphate + 1,4-Dihydroxy-2-naphthoate <=> Demethylmenaquinol + Diphosphate + CO2 (R10757, EC 2.5.1.74). Catalysed by 1,4-dihydroxy-2-naphthoate polyprenyltransferase: EW640_14065.
Step 9: Demethylmenaquinol => Menaquinol. Demethylmenaquinol + S-Adenosyl-L-methionine <=> Menaquinol + S-Adenosyl-L-homocysteine (R09736, EC 2.1.1.163). Catalysed by demethylmenaquinone methyltransferase / 2-methoxy-6-polyprenyl-1,4-benzoquinol methylase: EW640_14125.

Further reactions:
* 2-Methoxy-6-all-trans-polyprenyl-1,4-benzoquinol => 5-Methoxy-2-methyl-3-(all-trans-polyprenyl)benzene-1,4-diol. S-Adenosyl-L-methionine + 2-Methoxy-6-all-trans-polyprenyl-1,4-benzoquinol <=> S-Adenosyl-L-homocysteine + 5-Methoxy-2-methyl-3-(all-trans-polyprenyl)benzene-1,4-diol (R09737, EC 2.1.1.201). Catalysed by demethylmenaquinone methyltransferase / 2-methoxy-6-polyprenyl-1,4-benzoquinol methylase: EW640_14125.
* Phylloquinone => Phylloquinol. Phylloquinone + NADH + H+ <=> Phylloquinol + NAD+ (R03816, EC 1.6.5.2). Catalysed by NAD(P)H dehydrogenase (quinone): EW640_03930.
* Menaquinone => Menaquinol. Menaquinone + H+ + NADH <=> Menaquinol + NAD+ (R02964, EC 1.6.5.2). Catalysed by NAD(P)H dehydrogenase (quinone): EW640_03930.
* 2-Polyprenyl-6-methoxy-1,4-benzoquinone + S-Adenosyl-L-methionine <=> 2-Polyprenyl-3-methyl-6-methoxy-1,4-benzoquinone + S-Adenosyl-L-homocysteine (R08774). Catalysed by demethylmenaquinone methyltransferase / 2-methoxy-6-polyprenyl-1,4-benzoquinol methylase: EW640_14125.

Compounds on the reference map, across all species:
L-Tyrosine; 4-Hydroxybenzoate; p-Coumaroyl-CoA; Chorismate; Geranyl diphosphate; Geranylgeranyl diphosphate; Ubiquinol; trans-Cinnamate; Homogentisate; 4-Coumarate; Menaquinone; Isochorismate; 3-(4-Hydroxyphenyl)pyruvate; Phylloquinone; alpha-Tocopherol; gamma-Tocopherol; 2-Succinylbenzoate; 4-Hydroxybenzoyl-CoA; 2-Succinylbenzoyl-CoA; Phylloquinol; 1,4-Dihydroxy-2-naphthoate; (R)-3-(4-Hydroxyphenyl)lactate; 4-(beta-D-Glucosyloxy)benzoate; all-trans-Nonaprenyl diphosphate; Phytyl diphosphate; 2-Polyprenylphenol; (1R,6R)-6-Hydroxy-2-succinylcyclohexa-2,4-diene-1-carboxylate; Menaquinol; all-trans-Polyprenyl diphosphate; 4-Hydroxy-3-polyprenylbenzoate; Vitamin K1 epoxide; Spirodilactone; Geranylhydroquinone; 2-Phytyl-1,4-naphthoquinone; delta-Tocopherol; beta-Tocopherol; alpha-Tocotrienol; beta-Tocotrienol; gamma-Tocotrienol; delta-Tocotrienol; 1,4-Dihydroxy-2-naphthoyl-CoA; 2-Methyl-6-phytylquinol; 2,3-Dimethyl-5-phytylquinol; 2-Succinyl-5-enolpyruvyl-6-hydroxy-3-cyclohexene-1-carboxylate; Plastoquinol-9; Futalosine; Dehypoxanthine futalosine; Cyclic dehypoxanthine futalosine; 1,4-Dihydroxy-6-naphthoate; Shikonin; 2-Polyprenyl-6-hydroxyphenol; 2-Polyprenyl-6-methoxyphenol; 3,4-Dihydroxy-5-polyprenylbenzoate; 3-Methoxy-4-hydroxy-5-polyprenylbenzoate; 2-Methyl-6-solanyl-1,4-benzoquinol; Geranyl-hydroxybenzoate; 3''-Hydroxy-geranylhydroquinone; Deoxyshikonin; Dihydroechinofuran; Dihydroshikonofuran; Demethylmenaquinol; 2-Methoxy-6-all-trans-polyprenyl-1,4-benzoquinol; 5-Methoxy-2-methyl-3-(all-trans-polyprenyl)benzene-1,4-diol; 2,3-Epoxymenaquinone; 6-Geranylgeranyl-2-methylbenzene-1,4-diol; 6-Geranylgeranyl-2,3-dimethylbenzene-1,4-diol; 3-[(1-Carboxyvinyl)oxy]benzoate; 6-Amino-6-deoxyfutalosine; Demethylphylloquinol; 3-Demethylubiquinol; 2-Carboxy-1,4-naphthoquinone

This pathway is Ubiquinone and other terpenoid-quinone biosynthesis - Brevibacterium luteolum.
KEGG pathway blut00130
Class: Metabolism > Metabolism of cofactors and vitamins

Ubiquinone (UQ), also called coenzyme Q, and plastoquinone (PQ) are electron carriers in oxidative phosphorylation and photosynthesis, respectively. The quinoid nucleus of ubiquinone is derived from the shikimate pathway; 4-hydroxybenzoate is directly formed from chorismate in bacteria, while it can be formed from either chorismate or tyrosine in yeast. The following biosynthesis of terpenoid moiety involves reactions of prenylation, decarboxylation, and three hydroxylations alternating with three methylations. The order of these reactions are somewhat different between bacteria and yeast. Phylloquinone (vitamin K1), menaquinone (vitamin K2), and tocopherol (vitamin E) are fat-soluble vitamins. Phylloquinone is a compound present in all photosynthetic plants serving as a cofactor for photosystem I-mediated electron transport. Menaquinone is an obligatory component of the electron-transfer pathway in bacteria.

Related pathways:
* Oxidative phosphorylation; Phenylalanine, tyrosine and tryptophan biosynthesis; Terpenoid backbone biosynthesis
